Organism: Hydrogenophaga intermedia. Proteins placed by automatic annotation (unreviewed entries).

Sub-pathway: (R)-pantoate from 3-methyl-2-oxobutanoate
Step 1 of 2: 3-methyl-2-oxobutanoate hydroxymethyltransferase (EC 2.1.2.11). Genes: panB (BN948_04381, A0A1L1PZB4)
  (6R)-5,10-methylene-5,6,7,8-tetrahydrofolate + 3-methyl-2-oxobutanoate + H2O = 2-dehydropantoate + (6S)-5,6,7,8-tetrahydrofolate [RHEA:11824]
Step 2 of 2: 2-dehydropantoate 2-reductase (EC 1.1.1.169). Genes: BN948_04760 (A0A1L1PK79)
  (R)-pantoate + NADP(+) = 2-dehydropantoate + NADPH + H(+) [RHEA:16233]

Sub-pathway: beta-alanine from L-aspartate
Step 1 of 1: aspartate 1-decarboxylase (EC 4.1.1.11). Genes: panD (BN948_03559, A0A1L1PGC1)
  L-aspartate + H(+) = beta-alanine + CO2 [RHEA:19497]

Sub-pathway: (R)-pantothenate from (R)-pantoate and beta-alanine
Step 1 of 1: pantoate--beta-alanine ligase (AMP-forming) (EC 6.3.2.1). Genes: panC (BN948_04382, A0A1L1PIX8)
  (R)-pantoate + beta-alanine + ATP = (R)-pantothenate + AMP + diphosphate + H(+) [RHEA:10912]

Pathway: (R)-pantothenate biosynthesis (cofactor biosynthesis) in Hydrogenophaga intermedia.
